Organism: Carica papaya
Source: MapMan bin assignment (PLAZA 5.0)

Genes assigned to this bin (1):
- Cpa.g.sc0.196

MapMan bin: Protein biosynthesis > organelle machinery > plastidial ribosome > small ribosomal subunit proteome > component psRPS8
Identifier: 17.7.2.2.8
Parent bin: Protein biosynthesis > organelle machinery > plastidial ribosome > small ribosomal subunit proteome
